EMBL GEMs Henriciella aquimarina LMG 24711: Transport, Outer Membrane
Organism: Henriciella aquimarina LMG 24711
30 reactions and 10 genes.
The model file names no subsystems; reactions are grouped by the subsystem or pathway that their identifiers have in BiGG, VMH, KEGG or MetaCyc, so a group may be only a fragment of its pathway.

- 3,4-Dihydroxybenzoate [extracellular space] <=> 3,4-Dihydroxybenzoate [periplasm]. 3,4DHBZt2, no gene assigned.
- 3-Methylbutanoic acid [extracellular space] <=> 3-Methylbutanoic acid [periplasm]. 3-methylbutanoic acid transport via diffusion (extracellular to periplasm), encoded by WP_084398555.1.
- 4-Hydroxybenzoate [extracellular space] <=> 4-Hydroxybenzoate [periplasm]. 4-Hydroxybenzoate transport (extracellular), encoded by WP_084398555.1.
- Arsenate [extracellular space] <=> Arsenate [periplasm]. Arsenate transporter (extracellular to periplasm), encoded by WP_084398555.1.
- Butanol [extracellular space] <=> Butanol [periplasm]. Butanol transport via diffusion (extracellular to periplasm), encoded by WP_084398555.1.
- Benzyl alcohol [periplasm] <=> Benzyl alcohol [extracellular space]. Benzyl alcohol transport via diffusion (extraorganism to periplasm), encoded by WP_084398555.1.
- Benzoate [extracellular space] <=> Benzoate [periplasm]. Benzoate transport via diffusion (extracellular to periplasm), encoded by WP_084398555.1.
- Catechol [extracellular space] <=> Catechol [periplasm]. Catechol transport via diffusion  extracellular to periplasm, no gene assigned.
- Coniferol [extracellular space] <=> Coniferol [periplasm]. Conyferyl alcohol transport via diffusion  extracellular to periplasm, no gene assigned.
- Dodecanoate (n-C12:0) [extracellular space] => Dodecanoate (n-C12:0) [periplasm]. Fatty acid (dodecanoate) transport via facilitated irreversible diffusion (extracellular to periplasm), encoded by WP_084397931.1.
- Fe(III)dicitrate [extracellular space] + H+ [periplasm] => H+ [cytosol] + Fe(III)dicitrate [periplasm]. Ferric-dicitrate transport via ton system (extracellular), encoded by WP_084396618.1 and WP_084399609.1 and WP_084399858.1 and WP_084399859.1.
- Guanine [extracellular space] <=> Guanine [periplasm]. Guanine transport via diffusion (extracellular to periplasm), encoded by WP_084398555.1.
- Bicarbonate [extracellular space] <=> Bicarbonate [periplasm]. Bicarbonate transport via diffusion (extracellular to periplasm), no gene assigned.
- Hexadecanoate (n-C16:0) [extracellular space] => Hexadecanoate (n-C16:0) [periplasm]. Hexadecanoate transport via facilitated irreversible diffusion (extracellular to periplasm), encoded by WP_084397931.1.
- Hexadecenoate (n-C16:1) [extracellular space] => Hexadecenoate (n-C16:1) [periplasm]. Hexadecenoate transport via facilitated irreversible diffusion (extracellular to periplasm), encoded by WP_084397931.1.
- 4-Hydroxyphenylacetate [extracellular space] <=> 4-Hydroxyphenylacetate [periplasm]. 4-hydroxyphenylacetate transport via diffusion (extracellular to periplasm), encoded by WP_084398698.1.
- KDO(2)-lipid IV(A) [periplasm] => KDO(2)-lipid IV(A) [extracellular space]. KDO(2)-lipid IV A transport via vector (periplasm to extracellular), no gene assigned.
- Octadecanoate (n-C18:0) [extracellular space] => Octadecanoate (n-C18:0) [periplasm]. Octadecanoate transport via facilitated irreversible diffusion (extracellular to periplasm), encoded by WP_084397931.1.
- Octadecenoate (n-C18:1) [extracellular space] => Octadecenoate (n-C18:1) [periplasm]. Octadecenoate (n-C18:1) transport via facilitated irreversible diffusion (extracellular to periplasm), encoded by WP_084397931.1.
- Oxalate [extracellular space] <=> Oxalate [periplasm]. Oxalate:Formate antiporter (extracellular to periplasm), encoded by WP_084398555.1.
- H+ [periplasm] + Salmochelin-S4-Fe-III [extracellular space] => H+ [cytosol] + Salmochelin-S4-Fe-III [periplasm]. Salmochelin S4 Fe III transport via ton system extracellular, no gene assigned.
- Toluene [extracellular space] <=> Toluene [periplasm]. Toluene  outer membrane porin transport, encoded by WP_084398555.1.
- Tetradecanoate (n-C14:0) [extracellular space] => Tetradecanoate (n-C14:0) [periplasm]. Tetradecanoate transport via facilitated irreversible diffusion (extracellular to periplasm), encoded by WP_084397931.1.
- Tetradecenoate (n-C14:1) [extracellular space] => Tetradecenoate (n-C14:1) [periplasm]. Tetradecenoate transport via facilitated irreversible diffusion (extracellular to periplasm), encoded by WP_084397931.1.
- Vanillin [extracellular space] <=> Vanillin [periplasm]. Vanillin transport via diffusion  extracellular to periplasm, no gene assigned.
- Vanillate [extracellular space] <=> Vanillate [periplasm]. Vanillate transport via diffusion  extracellular to periplasm, no gene assigned.
- Novobiocin [extracellular space] <=> Novobiocin [periplasm]. Novobiocin transport via diffusion (extracellular to periplasm), spontaneous (no gene).
- H+ [periplasm] + Novobiocin [periplasm] => H+ [cytosol] + Novobiocin [extracellular space]. Novobiocin transport via TolC system, encoded by WP_084398916.1 and WP_084398917.1 and WP_084399991.1.
- Rifampin [extracellular space] <=> Rifampin [periplasm]. Rifampin transport via diffusion (extracellular to periplasm), spontaneous (no gene).
- H+ [periplasm] + Rifampin [periplasm] => H+ [cytosol] + Rifampin [extracellular space]. Rifampin transport via TolC system, encoded by WP_084398916.1 and WP_084398917.1 and WP_084399991.1.

Genes: WP_084398555.1, WP_084397931.1, WP_084396618.1, WP_084399609.1, WP_084399858.1, WP_084399859.1, WP_084398698.1, WP_084398916.1, WP_084398917.1, WP_084399991.1